Spermidine biosynthesis in Streptomyces collinus Tu 365

Class: Amine and polyamine biosynthesis. Proteins placed by automatic annotation (unreviewed entries).

Sub-pathway: spermidine from putrescine
Step 1 of 1: spermidine synthase (EC 2.5.1.16). Genes: speE (B446_19990, S5VQY8)
  S-adenosyl 3-(methylsulfanyl)propylamine + putrescine = S-methyl-5'-thioadenosine + spermidine + H(+) [RHEA:12721]
